EMBL GEMs Pseudorhodobacter ferrugineus DSM 5888: Carbohydrates and related molecules
Organism: Pseudorhodobacter ferrugineus DSM 5888
8 reactions and 6 genes.
The model file names no subsystems; reactions are grouped by the subsystem or pathway that their identifiers have in BiGG, VMH, KEGG or MetaCyc, so a group may be only a fragment of its pathway.

reaction | equation | compartment | EC | gene rule | PMID
ALDD3: Aldehyde dehydrogenase  propanal  NAD | H2O + NAD+ + Propanal -> 2 H+ + NADH + Propionate (n-C3:0) | cytosol | - | WP_022703248.1 | -
ALDD31_1: Aldehyde dehydrogenase  aminoacetaldehyde  NAD | H2O + NAD+ + Aminoacetaldehyde -> Glycine + H+ + NADH | cytosol | - | WP_022703248.1 | -
ALDD6: Aldehyde dehydrogenase  hexanal  NAD | H2O + NAD+ + Hexanal -> 2 H+ + Hexanoate (n-C6:0) + NADH | cytosol | 1.2.1.3, 1.2.1.36, 1.2.1.48 | WP_022703248.1 | -
FORAMD | H2O + Formamide -> Formate + Ammonium | cytosol | 3.5.1.49 | WP_022703581.1 or WP_022703624.1 | -
GALCTD_1: Galactarate dehydratase | D Galactarate -> H2O + 5 Dehydro 4 deoxy D glucarate | cytosol | 4.2.1.42 | WP_022705573.1 | -
GLCRAL_1: 5 dehydro 4 deoxyglucarate aldolase | 5 Dehydro 4 deoxy D glucarate -> Pyruvate + 2 Hydroxy 3 oxopropanoate | cytosol | 4.1.2.20 | - | -
HOXPRx: 2 hydroxy 3 oxopropionate reductase  NAD | (R)-Glycerate + NAD+ <-> H+ + NADH + 2 Hydroxy 3 oxopropanoate | cytosol | 1.1.1, 1.1.1.60 | WP_022704851.1 | -
MLTG6: Maltodextrin glucosidase  dextrin | 2 H2O + Dextrin -> 2 D-Glucose | cytosol | - | WP_050525275.1 | -

Genes: WP_022703248.1, WP_022703581.1, WP_022703624.1, WP_022705573.1, WP_022704851.1, WP_050525275.1